Organism: Bisbaumannia pacifica. Proteins placed by automatic annotation (unreviewed entries).

Sub-pathway: phosphatidylethanolamine from CDP-diacylglycerol
Step 2 of 2: phosphatidylserine decarboxylase (EC 4.1.1.65). Genes: psd (HPA02_22240, A0A510XA93)
  a 1,2-diacyl-sn-glycero-3-phospho-L-serine + H(+) = a 1,2-diacyl-sn-glycero-3-phosphoethanolamine + CO2 [RHEA:20828]

Pathway: phosphatidylethanolamine biosynthesis (phospholipid metabolism) in Bisbaumannia pacifica.
